Tyrosine metabolism in Streptococcus pseudopneumoniae IS7493
Subsystem of AGORA2 Streptococcus pseudopneumoniae IS7493, a genome-scale metabolic model of Streptococcus pseudopneumoniae IS7493, version 2.01. It holds 4 reactions and 9 genes.

- 3,4-Dihydroxymandelaldehyde + proton + Nicotinamide adenine dinucleotide - reduced <-> 3,4-Dihydroxyphenylethyleneglycol + Nicotinamide adenine dinucleotide in the cytosol. 3, 4-Dihydroxyphenylethyleneglycol:NAD+ Oxidoreductase (EC 1.1.1.1), encoded by g.23632.CDS.2026 or g.23632.CDS.2223 or g.23632.CDS.274 or g.23632.CDS.1334.
- Nicotinamide adenine dinucleotide + Prephenate -> 3-(4-hydroxyphenyl)pyruvate + Carbon dioxide + Nicotinamide adenine dinucleotide - reduced in the cytosol. prephenate dehydrogenase (EC 1.3.1.12), encoded by 1054460.4.1348_15.peg.
- 2-Oxoglutarate + L-tyrosine <-> 3-(4-hydroxyphenyl)pyruvate + L-glutamate in the cytosol. Tyrosine Transaminase (EC 2.6.1.1, 2.6.1.5, 2.6.1.57, 2.6.1.9), encoded by 1054460.4.108_18.peg or 1054460.4.1504_21.peg or 1054460.4.2017_21.peg.
- Nicotinamide adenine dinucleotide phosphate + Prephenate -> 3-(4-hydroxyphenyl)pyruvate + Carbon dioxide + Nicotinamide adenine dinucleotide phosphate - reduced in the cytosol. PrephenateNADP+ oxidoreductase(decarboxylating) (EC 1.3.1.13), encoded by g.23632.CDS.1550.

Genes: g.23632.CDS.2026, g.23632.CDS.2223, g.23632.CDS.274, g.23632.CDS.1334, 1054460.4.1348_15.peg, g.23632.CDS.1550, 1054460.4.108_18.peg, 1054460.4.1504_21.peg, 1054460.4.2017_21.peg